One subsystem of Gut microbiome atlas model msp_0749, a genome-scale metabolic model of unclassified Sutterella (metagenomic species pangenome msp_0749): 3 reactions.
The model file names no subsystems; reactions are grouped by the subsystem or pathway that their identifiers have in BiGG, VMH, KEGG or MetaCyc, so a group may be only a fragment of its pathway.

reaction | equation | compartment | EC | gene rule | PMID
rxn07679 | H2O + trans-2-Enoyl-OPC8-CoA -> 3-Hydroxy-OPC8-CoA | cytosol | 4.2.1.17, 4.2.1.74 | - | -
rxn07683 | H2O + trans-2-Enoyl-OPC6-CoA -> 3-Hydroxy-OPC6-CoA | cytosol | 4.2.1.17, 4.2.1.74 | - | -
rxn07687 | H2O + trans-2-Enoyl-OPC4-CoA -> 3-Hydroxy-OPC4-CoA | cytosol | 4.2.1.17, 4.2.1.74 | - | -

Subsystem: alpha-Linolenic acid metabolism